XMP biosynthesis via de novo pathway in Francisella tularensis subsp. novicida U112

Class: Purine metabolism. Proteins placed by automatic annotation (unreviewed entries).

Sub-pathway: XMP from IMP
Step 1 of 1: IMP dehydrogenase (EC 1.1.1.205). Genes: guaB (FTN_0661, A0Q5N8)
  IMP + NAD(+) + H2O = XMP + NADH + H(+) [RHEA:11708]
